Citric Acid Cycle in Bartonella schoenbuchensis R1
Subsystem of EMBL GEMs Bartonella schoenbuchensis R1, a genome-scale metabolic model of Bartonella schoenbuchensis R1. It holds 8 reactions and 6 genes.
The model file names no subsystems; reactions are grouped by the subsystem or pathway that their identifiers have in BiGG, VMH, KEGG or MetaCyc, so a group may be only a fragment of its pathway.

reaction | equation | compartment | EC | gene rule | PMID
Oxoglutarate dehydrogenase (dihydrolipoamide S-succinyltransferase) | CoA + S Succinyldihydrolipoamide => Succinyl-CoA + Dihydrolipoamide | cytosol | 2.3.1.61 | WP_078690260.1 | -
Fumarase | Fumarate + H2O <=> L-Malate | cytosol | 4.2.1.2 | WP_034990181.1 | -
Malate dehydrogenase | L-Malate + NAD+ <=> H+ + NADH + Oxaloacetate | cytosol | 1.1.1.37 | WP_078690346.1 | -
Citrate synthase | Acetyl-CoA + H2O + Oxaloacetate => Citrate + CoA + H+ | cytosol | 2.3.3.3 | WP_078689664.1 | -
Aconitase | Citrate <=> Isocitrate | cytosol | 4.2.1.3 | WP_078689339.1 | -
Aconitase (half-reaction B, Isocitrate hydro-lyase) | Cis-Aconitate + H2O <=> Isocitrate | cytosol | 4.2.1.3 | WP_078689339.1 | -
Isocitrate dehydrogenase (NADP) | Isocitrate + NADP+ <=> 2-Oxoglutarate + CO2 + NADPH | cytosol | 1.1.1.42 | WP_078689864.1 | -
Aconitase (half-reaction A, Citrate hydro-lyase) | Citrate <=> Cis-Aconitate + H2O | cytosol | 4.2.1.3 | WP_078689339.1 | -